Organism: Cardamine hirsuta
Source: MapMan bin assignment (PLAZA 5.0)

Biosynthesis (2):
CARHR019520 CARHR068010

Perception and signal transduction (4):
CARHR233640, CARHR177470, CARHR226480, CARHR046670

Conjugation and degradation (7):
CARHR139020, CARHR139000, CARHR200120, CARHR256130, CARHR139010, CARHR086030, CARHR256140

Transport (2):
CARHR112220 CARHR247720

MapMan bin: Phytohormone action > salicylic acid
Identifier: 11.8
Parent bin: Phytohormone action
Child terms with annotated genes: Phytohormone action > salicylic acid > biosynthesis (2); Phytohormone action > salicylic acid > perception and signal transduction (4); Phytohormone action > salicylic acid > conjugation and degradation (7); Phytohormone action > salicylic acid > transport (2)
